MapMan bin: Protein biosynthesis > ribosome biogenesis > rRNA biosynthesis > RNA helicase (ROK1)
Species: Triticum turgidum
Database: MapMan bin assignment (PLAZA 5.0)
Identifier: 17.1.1.6
Parent bin: Protein biosynthesis > ribosome biogenesis > rRNA biosynthesis

Genes assigned to this bin (1):
- TRITD2Av1G038940
